Fatty acid biosynthesis in Alloprevotella tannerae ATCC 51259

Class: Lipid metabolism. Proteins placed by automatic annotation (unreviewed entries).

Member: beta-ketoacyl-[acyl-carrier-protein] synthase III (EC 2.3.1.180). Genes: fabH (GCWU000325_01227, C9LG85)
  malonyl-[ACP] + acetyl-CoA + H(+) = 3-oxobutanoyl-[ACP] + CO2 + CoA [RHEA:12080]
Member: 3-oxoacyl-[acyl-carrier-protein] reductase (EC 1.1.1.100). Genes: fabG (GCWU000325_01138, C9LG00)
  a (3R)-hydroxyacyl-[ACP] + NADP(+) = a 3-oxoacyl-[ACP] + NADPH + H(+) [RHEA:17397]
Member: beta-ketoacyl-[acyl-carrier-protein] synthase I (EC 2.3.1.41); beta-ketoacyl-[acyl-carrier-protein] synthase II (EC 2.3.1.179). Genes: fabF (GCWU000325_01604, C9LHA3)
  a fatty acyl-[ACP] + malonyl-[ACP] + H(+) = a 3-oxoacyl-[ACP] + holo-[ACP] + CO2 [RHEA:22836]
  (9Z)-hexadecenoyl-[ACP] + malonyl-[ACP] + H(+) = 3-oxo-(11Z)-octadecenoyl-[ACP] + holo-[ACP] + CO2 [RHEA:55040]
Other members. Genes: acpP (GCWU000325_01603, C9LHA2)
